methylglyoxal degradation IX

Organism: Musa balbisiana
Source: MbalbisianaCyc enzyme list, placed on PMN pathways by enzyme name (computationally predicted pathway/genome database)

Reactions in order:
1. (R)-lactate + H+ => methylglyoxal + H2O (EC 4.2.1.130; GLYOXIII-RXN)
   enzyme: glyoxalase, encoded by ITC1587_BCHR10_G31106, ITC1587_BCHR8_G23757

Genes (2): ITC1587_BCHR10_G31106, ITC1587_BCHR8_G23757

Identifier: PWY-8458
Pathway class: Methylglyoxal Detoxification
Linked pathways: methylglyoxal -> L-threonine degradation III (to methylglyoxal)
Evidence in the reference record: experimental
